# Cytoskeleton organisation > microtubular network > microtubule dynamics > microtubule (MT) plus-end-tracking > MT plus-end-tracking protein (EB1)

Organism: Malus domestica
Source: MapMan bin assignment (PLAZA 5.0)

Genes assigned to this bin (6):
- MD00G1186200
- MD02G1178500
- MD06G1191400
- MD14G1197800
- MD15G1288400
- MD16G1114300

Identifier: 20.1.5.1.1
Parent bin: Cytoskeleton organisation > microtubular network > microtubule dynamics > microtubule (MT) plus-end-tracking
